AGORA2 Salmonella enterica subsp enterica serovar Typhimurium ATCC 14028: Fructose and mannose metabolism
Organism: Salmonella enterica subsp enterica serovar Typhimurium ATCC 14028
19 reactions and 20 genes.

1. D-Fructose 1-Phosphate D-Glyceraldehyde-3-Phosphate-Lyase, EC 4.1.2.13
   D-Fructose 1-phosphate ⇌ Dihydroxyacetone phosphate + D-Glyceraldehyde  (cytosol)
   Genes: Salmonella_enterica_subsp_enterica_serovar_Typhimurium_ATCC_14028.fna.RAST.CDS.816
   Rhea 30854; KEGG R02568; MetaNetX MNXR99460

2. L-fuculose 1-phosphate aldolase, EC 4.1.2.17
   L-Fuculose 1-phosphate ⇌ Dihydroxyacetone phosphate + (S)-lactaldehyde  (cytosol)
   Genes: Salmonella_enterica_subsp_enterica_serovar_Typhimurium_ATCC_14028.fna.RAST.CDS.922
   MetaNetX MNXR82812

3. Rhamnulose-1-phosphate aldolase, EC 4.1.2.19
   L-Rhamnulose 1-phosphate ⇌ Dihydroxyacetone phosphate + (S)-lactaldehyde  (cytosol)
   Genes: Salmonella_enterica_subsp_enterica_serovar_Typhimurium_ATCC_14028.fna.RAST.CDS.4685
   MetaNetX MNXR84117

4. L-fucose isomerase, EC 5.3.1.25
   L-fucose ⇌ L-fuculose  (cytosol)
   Genes: Salmonella_enterica_subsp_enterica_serovar_Typhimurium_ATCC_14028.fna.RAST.CDS.918
   MetaNetX MNXR2192

5. L-fuculokinase, EC 2.7.1.51
   ATP + L-fuculose → ADP + L-Fuculose 1-phosphate + H+  (cytosol)
   Genes: Salmonella_enterica_subsp_enterica_serovar_Typhimurium_ATCC_14028.fna.RAST.CDS.917
   MetaNetX MNXR2193

6. Hexokinase (D-Mannose:ATP), EC 2.7.1.1, 2.7.1.7
   ATP + D-Mannose → ADP + H+ + D-Mannose 6-phosphate  (cytosol)
   Rhea 11031; KEGG R01326; MetaNetX MNXR95795

7. Mannose-6-Phosphate Isomerase, EC 5.3.1.8
   D-Mannose 6-phosphate ⇌ D-Fructose 6-phosphate  (cytosol)
   Genes: Salmonella_enterica_subsp_enterica_serovar_Typhimurium_ATCC_14028.fna.RAST.CDS.2279 or Salmonella_enterica_subsp_enterica_serovar_Typhimurium_ATCC_14028.fna.RAST.CDS.1543 or Salmonella_enterica_subsp_enterica_serovar_Typhimurium_ATCC_14028.fna.RAST.CDS.2258 or Salmonella_enterica_subsp_enterica_serovar_Typhimurium_ATCC_14028.fna.RAST.CDS.4656
   KEGG R01819; MetaNetX MNXR101382

8. mannitol-1-phosphate 5-dehydrogenase, EC 1.1.1.17
   D-Mannitol 1-phosphate + NAD+ ⇌ D-Fructose 6-phosphate + H+ + NADH  (cytosol)
   Genes: Salmonella_enterica_subsp_enterica_serovar_Typhimurium_ATCC_14028.fna.RAST.CDS.168
   MetaNetX MNXR83262

9. sorbitol-6-phosphate dehydrogenase, EC 1.1.1.140
   NAD+ + D-Sorbitol 6-phosphate ⇌ D-Fructose 6-phosphate + H+ + NADH  (cytosol)
   Genes: Salmonella_enterica_subsp_enterica_serovar_Typhimurium_ATCC_14028.fna.RAST.CDS.1075
   MetaNetX MNXR84172

10. Phosphomannomutase, EC 5.4.2.8
   D-Mannose 1-phosphate ⇌ D-Mannose 6-phosphate  (cytosol)
   Genes: Salmonella_enterica_subsp_enterica_serovar_Typhimurium_ATCC_14028.fna.RAST.CDS.2257 or Salmonella_enterica_subsp_enterica_serovar_Typhimurium_ATCC_14028.fna.RAST.CDS.2278
   Rhea 11143; KEGG R01818; MetaNetX MNXR101729

11. Mannose-1-Phosphate Guanylyltransferase (GDP), EC 2.7.7.22
   GDP + H+ + D-Mannose 1-phosphate → GDP-alpha-D-mannose(2-) + phosphate  (cytosol)
   Genes: Salmonella_enterica_subsp_enterica_serovar_Typhimurium_ATCC_14028.fna.RAST.CDS.2279 or Salmonella_enterica_subsp_enterica_serovar_Typhimurium_ATCC_14028.fna.RAST.CDS.2258
   Rhea 12908; KEGG R00883; MetaNetX MNXR101376

12. GDP-D-Mannose Dehydratase, EC 4.2.1.47
   GDP-alpha-D-mannose(2-) → GDP-4-dehydro-6-deoxy-alpha-D-mannose(2-) + H2O  (cytosol)
   Genes: Salmonella_enterica_subsp_enterica_serovar_Typhimurium_ATCC_14028.fna.RAST.CDS.2283
   Rhea 23823; KEGG R00888; MetaNetX MNXR100377

13. GDP-L-Fucose Synthase, EC 1.1.1.271
   GDP-4-dehydro-6-deoxy-alpha-D-mannose(2-) + H+ + NADPH → GDP-L-fucose(2-) + NADP+  (cytosol)
   Genes: Salmonella_enterica_subsp_enterica_serovar_Typhimurium_ATCC_14028.fna.RAST.CDS.2282
   Rhea 18888; KEGG R05692; MetaNetX MNXR100108

14. Alpha-galactosidase (EC 3.2.1.22)
   H2O + mannotriose (beta-1,4) ⇌ D-Galactose + Melibiose  (cytosol)
   Genes: Salmonella_enterica_subsp_enterica_serovar_Typhimurium_ATCC_14028.fna.RAST.CDS.4426
   MetaNetX MNXR79744

15. L-rhamnose isomerase, EC 5.3.1.14
   L-Rhamnose ⇌ L-Rhamnulose  (cytosol)
   Genes: Salmonella_enterica_subsp_enterica_serovar_Typhimurium_ATCC_14028.fna.RAST.CDS.4684
   MetaNetX MNXR4630

16. rhamnulokinase, EC 2.7.1.5
   ATP + L-Rhamnulose → ADP + H+ + L-Rhamnulose 1-phosphate  (cytosol)
   Genes: Salmonella_enterica_subsp_enterica_serovar_Typhimurium_ATCC_14028.fna.RAST.CDS.4683
   MetaNetX MNXR4631

17. D-Sorbitol Dehydrogenase (D-Fructose Producing), EC 1.1.1.14, 1.1.1.15
   NAD+ + D-glucitol → D-Fructose + H+ + NADH  (cytosol)
   KEGG R00875; MetaNetX MNXR104283

18. Hexokinase (D-Fructose:ATP), EC 2.7.1.1, 2.7.1.4
   ATP + D-Fructose → ADP + D-Fructose 6-phosphate + H+  (cytosol)
   Genes: Salmonella_enterica_subsp_enterica_serovar_Typhimurium_ATCC_14028.fna.RAST.CDS.4661
   KEGG R00867; MetaNetX MNXR100614

19. xylose isomerase, EC 5.3.1.5
   D-glucose ⇌ D-Fructose  (cytosol)
   Genes: Salmonella_enterica_subsp_enterica_serovar_Typhimurium_ATCC_14028.fna.RAST.CDS.195
   MetaNetX MNXR93649